Arginine biosynthesis - Mirounga leonina (Southern elephant seal)
KEGG pathway mlx00220
Organism: Mirounga leonina (Southern elephant seal) (Eukaryotes > Animals > Mammals > Carnivora)
Genes are placed on KEGG's reference pathway by orthology. The organism may not use every step.
Class: Metabolism > Amino acid metabolism

[Urea cycle (module M00029, complete in this genome)]
Step 1: Ammonia => Carbamoyl phosphate. 2 ATP + Ammonia + CO2 + H2O <=> 2 ADP + Orthophosphate + Carbamoyl phosphate (R00149, EC 6.3.4.16). Catalysed by carbamoyl-phosphate synthase (ammonia): CPS1 (118012083).
Step 2: Carbamoyl phosphate + L-Ornithine => L-Citrulline. Carbamoyl phosphate + L-Ornithine <=> Orthophosphate + L-Citrulline (R01398, EC 2.1.3.3). Catalysed by ornithine carbamoyltransferase: OTC (118009221).
Step 3: L-Citrulline + L-Aspartate => N-(L-Arginino)succinate. ATP + L-Citrulline + L-Aspartate <=> AMP + Diphosphate + N-(L-Arginino)succinate (R01954, EC 6.3.4.5). Catalysed by argininosuccinate synthase: ASS1 (118017584).
Step 4: N-(L-Arginino)succinate => L-Arginine + Fumarate. N-(L-Arginino)succinate <=> Fumarate + L-Arginine (R01086, EC 4.3.2.1). Catalysed by argininosuccinate lyase: ASL (117999535).
Step 5: L-Arginine => L-Ornithine + Urea. L-Arginine + H2O <=> L-Ornithine + Urea (R00551, EC 3.5.3.1). Catalysed by arginase: ARG1 (118000773), ARG2 (118002534).

[Ornithine-ammonia cycle (module M00978, partly present)]
Step 1: Ammonia => L-Glutamine. ATP + L-Glutamate + Ammonia <=> ADP + Orthophosphate + L-Glutamine (R00253, EC 6.3.1.2). Catalysed by glutamine synthetase: GLUL (118014356).
Step 2: L-Glutamine => Carbamoyl phosphate. 2 ATP + L-Glutamine + HCO3- + H2O <=> 2 ADP + Orthophosphate + L-Glutamate + Carbamoyl phosphate (R00575, EC 6.3.5.5). Catalysed by carbamoyl-phosphate synthase / aspartate carbamoyltransferase / dihydroorotase: CAD (118007689).
Step 3: Carbamoyl phosphate => L-Citrulline. Reaction R01398 (OTC), as in step 2 of module M00029.
Step 4: L-Citrulline => N-(L-Arginino)succinate. Reaction R01954 (ASS1), as in step 3 of module M00029.
Step 5: N-(L-Arginino)succinate => L-Arginine. Reaction R01086 (ASL), as in step 4 of module M00029.
Step 6: L-Arginine => CO2 + Ammonia. Reaction R13308. No gene is listed for this step.

[Further reactions]
* L-Glutamate => N-Acetyl-L-glutamate. Acetyl-CoA + L-Glutamate <=> CoA + N-Acetyl-L-glutamate (R00259, EC 2.3.1.1). Catalysed by N-acetylglutamate synthase: NAGS (118024962).
* N-Acetylornithine => L-Ornithine. N-Acetylornithine + H2O <=> Acetate + L-Ornithine (R00669, EC 3.5.1.14). Catalysed by aminoacylase: 118006024.
* L-Glutamate <=> Ammonia. L-Glutamate + NAD+ + H2O <=> 2-Oxoglutarate + Ammonia + NADH + H+ (R00243, EC 1.4.1.3). Catalysed by glutamate dehydrogenase (NAD(P)+): GLUD1 (118022691).
* L-Glutamate <=> Ammonia. L-Glutamate + NADP+ + H2O <=> 2-Oxoglutarate + Ammonia + NADPH + H+ (R00248, EC 1.4.1.3). Catalysed by glutamate dehydrogenase (NAD(P)+): GLUD1.
* L-Arginine <=> L-Citrulline. 2 L-Arginine + 4 Oxygen + 3 NADPH + 3 H+ <=> 2 Nitric oxide + 2 L-Citrulline + 3 NADP+ + 4 H2O (R00557, EC 1.14.13.39). Catalysed by nitric-oxide synthase, brain: NOS1 (118018518); nitric-oxide synthase, inducible: NOS2 (118025303); nitric-oxide synthase, endothelial: NOS3 (118026800).
* L-Glutamine => Ammonia. L-Glutamine + H2O <=> L-Glutamate + Ammonia (R00256, EC 3.5.1.2, 6.3.5.5). Catalysed by glutaminase: GLS2 (118008704), GLS (118012207); carbamoyl-phosphate synthase / aspartate carbamoyltransferase / dihydroorotase: CAD.
* 2-Oxoglutarate => L-Glutamate. L-Alanine + 2-Oxoglutarate <=> Pyruvate + L-Glutamate (R00258, EC 2.6.1.2). Catalysed by alanine transaminase: GPT (118015331), GPT2 (118023823).
* 2-Oxoglutarate => L-Glutamate. L-Aspartate + 2-Oxoglutarate <=> Oxaloacetate + L-Glutamate (R00355, EC 2.6.1.1). Catalysed by aspartate aminotransferase, cytoplasmic: GOT1L1 (118009968), GOT1 (118024778); aspartate aminotransferase, mitochondrial: GOT2 (118023718).

[Modules complete in this genome]
* Urea cycle (M00029)
* Arginine biosynthesis, ornithine => arginine (M00844)
